# Arachidonic acid metabolism - Manis javanica (Malayan pangolin)
KEGG pathway mjv00590
Organism: Manis javanica (Malayan pangolin) (Eukaryotes > Animals > Mammals > Pholidota)
Genes are placed on KEGG's reference pathway by orthology. The organism may not use every step.
Class: Metabolism > Lipid metabolism

[Reactions]
- Phosphatidylcholine <=> Arachidonate. Phosphatidylcholine + H2O <=> 1-Acyl-sn-glycero-3-phosphocholine + Arachidonate (R01317, EC 3.1.1.4). Catalysed by secretory phospholipase A2: PLA2G3 (108386410), PLA2G12B (108394929), PLA2G12A (108397534), PLA2G1B (108397693), PLA2G2F (108398626), PLA2G2D (108398628), PLA2G2E (108406034); cytosolic phospholipase A2: PLA2G4D (108385404), PLA2G4B (108385409), PLA2G4E (108385414), PLA2G4F (108402518), PLA2G4A (108410188); calcium-independent phospholipase A2: PLA2G6 (108392650); HRAS-like suppressor 3: PLAAT3 (108393922).
- Arachidonate => Prostaglandin G2. Arachidonate + 2 Oxygen <=> Prostaglandin G2 (R01590, EC 1.14.99.1). Catalysed by prostaglandin-endoperoxide synthase 1: PTGS1 (108405277); prostaglandin-endoperoxide synthase 2: PTGS2 (108406216).
- Prostaglandin G2 => Prostaglandin H2. Prostaglandin H2 + Acceptor + H2O <=> Prostaglandin G2 + Reduced acceptor (R00073, EC 1.14.99.1). Catalysed by prostaglandin-endoperoxide synthase 1: PTGS1; prostaglandin-endoperoxide synthase 2: PTGS2.
- Prostaglandin F2alpha => 15-Keto-prostaglandin F2alpha. Prostaglandin F2alpha + NAD+ <=> 15-Keto-prostaglandin F2alpha + NADH + H+ (R02683, EC 1.1.1.141). Catalysed by 15-hydroxyprostaglandin dehydrogenase (NAD): HPGD (108391441).
- Prostaglandin H2 <=> Prostaglandin E2 (R02265, EC 5.3.99.3). Catalysed by microsomal prostaglandin-E synthase 2: PTGES2 (108397983); microsomal prostaglandin-E synthase 1: PTGES (108394785); cytosolic prostaglandin-E synthase: PTGES3 (108392007), 140845456, 140845461, 140847994, 140848034.
- Prostaglandin E2 => (5Z,13E)-11alpha-Hydroxy-9,15-dioxoprost-5,13-dienoate. Prostaglandin E2 + NAD+ <=> (5Z,13E)-11alpha-Hydroxy-9,15-dioxoprost-5,13-dienoate + NADH + H+ (R02580, EC 1.1.1.141). Catalysed by 15-hydroxyprostaglandin dehydrogenase (NAD): HPGD.
- (5Z,13E)-11alpha-Hydroxy-9,15-dioxoprost-5,13-dienoate => (5Z)-11alpha-Hydroxy-9,15-dioxoprostanoate. (5Z)-11alpha-Hydroxy-9,15-dioxoprostanoate + NAD+ <=> (5Z,13E)-11alpha-Hydroxy-9,15-dioxoprost-5,13-dienoate + NADH + H+ (R04556, EC 1.3.1.48). Catalysed by prostaglandin reductase 3: PTGR3 (108393835); prostaglandin reductase 1: PTGR1 (108384317); prostaglandin reductase 2: PTGR2 (108397205).
- (5Z,13E)-11alpha-Hydroxy-9,15-dioxoprost-5,13-dienoate => (5Z)-11alpha-Hydroxy-9,15-dioxoprostanoate. (5Z)-11alpha-Hydroxy-9,15-dioxoprostanoate + NADP+ <=> (5Z,13E)-11alpha-Hydroxy-9,15-dioxoprost-5,13-dienoate + NADPH + H+ (R04557, EC 1.3.1.48). Catalysed by prostaglandin reductase 3: PTGR3; prostaglandin reductase 1: PTGR1; prostaglandin reductase 2: PTGR2.
- Prostaglandin E2 => Prostaglandin F2alpha. Prostaglandin F2alpha + NADP+ <=> Prostaglandin E2 + NADPH + H+ (R02581, EC 1.1.1.184, 1.1.1.189). Catalysed by carbonyl reductase 1: 108386803, 108389208, 108396123, 108396124, 108396125, 108405052, 108405882, 108405883, 118971736, 140848374; carbonyl reductase 2: 108395253; carbonyl reductase 3: CBR3 (108396120).
- Prostaglandin H2 <=> Prostaglandin D2 (R02266, EC 5.3.99.2). Catalysed by prostaglandin-H2 D-isomerase: PTGDS (108406841); prostaglandin-H2 D-isomerase / glutathione transferase: HPGDS (108393953).
- Prostaglandin D2 => 11-epi-Prostaglandin F2alpha. 11-epi-Prostaglandin F2alpha + NADP+ <=> Prostaglandin D2 + H+ + NADPH (R02799, EC 1.1.1.188). Catalysed by aldo-keto reductase family 1 member C3: 108384939, 108393830, 108407235, 108407237, 108407238, 140847881.
- Prostaglandin H2 <=> Prostaglandin I2 (R02267, EC 5.3.99.4). Catalysed by prostacyclin synthase: PTGIS (108391976).
- Prostaglandin H2 <=> Thromboxane A2 (R02268, EC 5.3.99.5). Catalysed by thromboxane-A synthase: TBXAS1 (108405198).
- Arachidonate => 15(S)-HPETE. Arachidonate + Oxygen <=> 15(S)-HPETE (R01593, EC 1.13.11.33). Catalysed by arachidonate 15-lipoxygenase: ALOX15 (108386766); arachidonate 15-lipoxygenase (second type) / 8-lipoxygenase (S-type): 108383388.
- 15(S)-HPETE => (15S)-15-Hydroxy-5,8,11-cis-13-trans-eicosatetraenoate. 2 Glutathione + 15(S)-HPETE <=> Glutathione disulfide + (15S)-15-Hydroxy-5,8,11-cis-13-trans-eicosatetraenoate + H2O (R07035, EC 1.11.1.12). Catalysed by phospholipid-hydroperoxide glutathione peroxidase: GPX4 (108388787).
- 15(S)-HPETE <=> 15H-11,12-EETA (R07042, EC 1.14.14.1). Catalysed by cytochrome P450 family 2 subfamily C: 108409895.
- 15(S)-HPETE <=> 11H-14,15-EETA (R07043, EC 1.14.14.1). Catalysed by cytochrome P450 family 2 subfamily C: 108409895.
- Arachidonate => 5(S)-HPETE. Arachidonate + Oxygen <=> 5(S)-HPETE (R01595, EC 1.13.11.34). Catalysed by arachidonate 5-lipoxygenase: ALOX5 (108400689).
- 5(S)-HPETE => Leukotriene A4. 5(S)-HPETE <=> Leukotriene A4 + H2O (R03058, EC 1.13.11.34). Catalysed by arachidonate 5-lipoxygenase: ALOX5.
- Leukotriene A4 => Leukotriene B4. Leukotriene A4 + H2O <=> Leukotriene B4 (R03057, EC 3.3.2.6). Catalysed by leukotriene-A4 hydrolase: LTA4H (108385851).
- Leukotriene B4 => 12-Keto-leukotriene B4. Leukotriene B4 + NAD+ <=> 12-Keto-leukotriene B4 + H+ + NADH (R03863, EC 1.3.1.48). Catalysed by prostaglandin reductase 3: PTGR3; prostaglandin reductase 1: PTGR1; prostaglandin reductase 2: PTGR2.
- Leukotriene B4 => 12-Keto-leukotriene B4. Leukotriene B4 + NADP+ <=> 12-Keto-leukotriene B4 + H+ + NADPH (R03864, EC 1.3.1.48). Catalysed by prostaglandin reductase 3: PTGR3; prostaglandin reductase 1: PTGR1; prostaglandin reductase 2: PTGR2.
- Leukotriene C4 => Leukotriene D4. Leukotriene C4 + H2O <=> Leukotriene D4 + L-Glutamate (R09875, EC 3.4.19.14). Catalysed by gamma-glutamyltranspeptidase / glutathione hydrolase / leukotriene-C4 hydrolase: GGT5 (108384196), GGT1 (108384197).
- 5(S)-HPETE => 5(S)-HETE. 2 Glutathione + 5(S)-HPETE <=> Glutathione disulfide + 5(S)-HETE + H2O (R07034, EC 1.11.1.12). Catalysed by phospholipid-hydroperoxide glutathione peroxidase: GPX4.
- Arachidonate => 12(S)-HPETE. Arachidonate + Oxygen <=> 12(S)-HPETE (R01596, EC 1.13.11.31). Catalysed by arachidonate 12-lipoxygenase: ALOX12 (108401224).
- 12(S)-HPETE <=> Hepoxilin A3 (R07039, EC 5.4.4.7). Catalysed by hydroperoxy icosatetraenoate dehydratase/isomerase: ALOXE3 (108409698).
- 12(S)-HPETE <=> Hepoxilin B3 (R07040, EC 5.4.4.7). Catalysed by hydroperoxy icosatetraenoate dehydratase/isomerase: ALOXE3.
- 12(S)-HPETE => 12(S)-HETE. 2 Glutathione + 12(S)-HPETE <=> Glutathione disulfide + 12(S)-HETE + H2O (R13043, EC 1.11.1.12). Catalysed by phospholipid-hydroperoxide glutathione peroxidase: GPX4.
- 12(S)-HPETE => 12-OxoETE. 12(S)-HPETE <=> 12-OxoETE + H2O (R13045, EC 4.2.1.152). Catalysed by hydroperoxy icosatetraenoate dehydratase/isomerase: ALOXE3.
- Arachidonate => 12(R)-HPETE. Arachidonate + Oxygen <=> 12(R)-HPETE (R07038, EC 1.13.11.-). Catalysed by arachidonate 12-lipoxygenase (R-type): ALOX12B (108383385).
- 12(R)-HPETE => 12-OxoETE. 12(R)-HPETE <=> 12-OxoETE + H2O (R13044, EC 4.2.1.152). Catalysed by hydroperoxy icosatetraenoate dehydratase/isomerase: ALOXE3.
- Arachidonate => 20-HETE. Arachidonate + [Reduced NADPH---hemoprotein reductase] + Oxygen <=> 20-HETE + [Oxidized NADPH---hemoprotein reductase] + H2O (R07041, EC 1.14.14.80). Catalysed by long-chain fatty acid omega-monooxygenase: CYP2U1 (108401173); long-chain fatty acid omega-monooxygenase: 108404957.
- Arachidonate => 19(S)-HETE. Arachidonate + [Reduced NADPH---hemoprotein reductase] + Oxygen <=> 19(S)-HETE + [Oxidized NADPH---hemoprotein reductase] + H2O (R07046, EC 1.14.14.80). Catalysed by long-chain fatty acid omega-monooxygenase: CYP2U1; long-chain fatty acid omega-monooxygenase: 108404957.
- Arachidonate => 14,15-EET. Arachidonate + Oxygen + NADPH + H+ <=> 14,15-EET + NADP+ + H2O (R07048, EC 1.14.14.1). Catalysed by cytochrome P450 family 2 subfamily B: 108405662; cytochrome P450 family 2 subfamily C: 108409895.
- 14,15-EET => 14,15-DHET. 14,15-EET + H2O <=> 14,15-DHET (R07108, EC 3.3.2.10). Catalysed by soluble epoxide hydrolase / lipid-phosphate phosphatase: EPHX2 (108394328).
- Arachidonate => 11,12-EET. Arachidonate + Oxygen + NADPH + H+ <=> 11,12-EET + NADP+ + H2O (R07050, EC 1.14.14.1). Catalysed by cytochrome P450 family 2 subfamily B: 108405662; cytochrome P450 family 2 subfamily C: 108409895; long-chain fatty acid omega-monooxygenase: 108404957.
- 11,12-EET => 11,12-DHET. 11,12-EET + H2O <=> 11,12-DHET (R07109, EC 3.3.2.10). Catalysed by soluble epoxide hydrolase / lipid-phosphate phosphatase: EPHX2.
- Arachidonate => 8,9-EET. Arachidonate + Oxygen + NADPH + H+ <=> 8,9-EET + NADP+ + H2O (R07051, EC 1.14.14.1). Catalysed by cytochrome P450 family 2 subfamily B: 108405662; cytochrome P450 family 2 subfamily C: 108409895.
- 8,9-EET => 8,9-DHET. 8,9-EET + H2O <=> 8,9-DHET (R07110, EC 3.3.2.10). Catalysed by soluble epoxide hydrolase / lipid-phosphate phosphatase: EPHX2.
- Arachidonate => 5,6-EET. Arachidonate + Oxygen + NADPH + H+ <=> 5,6-EET + NADP+ + H2O (R07052, EC 1.14.14.1). Catalysed by cytochrome P450 family 2 subfamily B: 108405662; cytochrome P450 family 2 subfamily C: 108409895.
- 5,6-EET => 5,6-DHET. 5,6-EET + H2O <=> 5,6-DHET (R07111, EC 3.3.2.10). Catalysed by soluble epoxide hydrolase / lipid-phosphate phosphatase: EPHX2.
- Arachidonate => 8(S)-HPETE. Arachidonate + Oxygen <=> 8(S)-HPETE (R07053, EC 1.13.11.-). Catalysed by arachidonate 15-lipoxygenase (second type) / 8-lipoxygenase (S-type): 108383388.
- Arachidonate => 16(R)-HETE. Arachidonate + Oxygen + NADPH + H+ <=> 16(R)-HETE + NADP+ + H2O (R07054, EC 1.14.14.1). Catalysed by cytochrome P450 family 2 subfamily C: 108409895.

[Compounds on the reference map, across all species]
Phosphatidylcholine; Arachidonate; Prostaglandin H2; Prostaglandin E2; Prostaglandin F2alpha; Prostaglandin D2; Leukotriene A4; Prostaglandin I2; Leukotriene B4; Leukotriene C4; Thromboxane A2; 20-Hydroxyleukotriene E4; 15-OxoETE; (5Z)-11alpha-Hydroxy-9,15-dioxoprostanoate; (5Z,13E)-11alpha-Hydroxy-9,15-dioxoprost-5,13-dienoate; (15S)-15-Hydroxy-5,8,11-cis-13-trans-eicosatetraenoate; (5Z,13E)-9alpha-Hydroxy-11,15-dioxoprosta-5,13-dienoate; 5(S)-HETE; 8(R)-HPETE; (5Z,13E)-6,9alpha-Epoxy-11alpha-hydroxy-15-oxoprosta-5,13-dienoate; 20-OH-Leukotriene B4; 5(S)-HPETE; 12-Keto-leukotriene B4; 20-COOH-Leukotriene B4; Leukotriene D4; Leukotriene E4; Prostaglandin A2; Prostaglandin B2; Prostaglandin C2; Prostaglandin G2; Prostaglandin J2; Delta-12-Prostaglandin J2; 11-epi-Prostaglandin F2alpha; 15-Keto-prostaglandin F2alpha; 6-Keto-prostaglandin F1alpha; 6-Keto-prostaglandin E1; Thromboxane B2; 11-Dehydro-thromboxane B2; 12(S)-HPETE; 15(S)-HPETE; Lipoxin A4; Lipoxin B4; Leukotriene F4; 9,11,15-Trihydroxy-prosta-5,13-dien-1-oic acid; 15-Deoxy-Delta12,14-PGJ2; 5-OxoETE; 20-HETE; 19(S)-HETE; 5,6-EET; 8,9-EET; 11,12-EET; 14,15-EET; 5,6-DHET; 8,9-DHET; 11,12-DHET; 14,15-DHET; 8(S)-HETE; 12(S)-HETE; 16(R)-HETE; 9(S)-HETE; 11(R)-HETE; 15H-11,12-EETA; 11,12,15-THETA; 2,3-Dinor-8-iso prostaglandin F2alpha; 2,3-Dinor-8-iso prostaglandin F1alpha; 12-OxoETE; Hepoxilin A3; Trioxilin A3; Hepoxilin B3; Trioxilin B3; 12(R)-HPETE; 11H-14,15-EETA; 11,14,15-THETA; 5,6-Epoxytetraene; 11(R)-HPETE; 9(S)-HPETE; 12(R)-HETE; 8(S)-HPETE; 8(R)-HETE

[Related pathways]
- Linoleic acid metabolism
